EMBL GEMs Nafulsella turpanensis ZLM 10: Riboflavin metabolism
Organism: Nafulsella turpanensis ZLM 10
3 reactions and 3 genes.
The model file names no subsystems; reactions are grouped by the subsystem or pathway that their identifiers have in BiGG, VMH, KEGG or MetaCyc, so a group may be only a fragment of its pathway.

1. ACP1 FMN, EC 3.1.3.2
   FMN + H2O => Phosphate + Riboflavin  (cytosol)
   Genes: WP_017732559.1

2. GTP cyclohydrolase II
   GTP + 3 H2O => Formate + 2 H+ + Diphosphate + 2 5 Diamino 6 hydroxy 4 5 phosphoribosylamino pyrimidine  (cytosol)
   Genes: WP_026135764.1

3. Diaminohydroxyphosphoribosylaminopyrimidine deaminase
   H+ + H2O + 2 5 Diamino 6 hydroxy 4 5 phosphoribosylamino pyrimidine => 5-Amino-6-(5'-phosphoribosylamino)uracil + Ammonium  (cytosol)
   Genes: WP_017730083.1

Genes: WP_017732559.1, WP_017730083.1, WP_026135764.1